Steroid biosynthesis in Malurus cyaneus samueli

Class: Lipid metabolism. Proteins placed by automatic annotation (unreviewed entries).

Other members. Genes: ENSMCSG00000005838.1 (A0A8C5TK69)
